Coenzyme F420 biosynthesis in Barrientosiimonas humi

Class: Cofactor biosynthesis. Proteins placed by automatic annotation (unreviewed entries).

Member: phosphoenolpyruvate guanylyltransferase (EC 2.7.7.105). Genes: fbiD (FB554_1926, A0A542XD93)
  phosphoenolpyruvate + GTP + H(+) = enolpyruvoyl-2-diphospho-5'-guanosine + diphosphate [RHEA:30519]
